Organism: Solanum tuberosum
Source: MapMan bin assignment (Mercator4 v7, UniTato)

Genes assigned to this bin (5):
Soltu.DM.04G006770 Soltu.DM.04G006780 Soltu.DM.05G025600 Soltu.DM.06G014590 Soltu.DM.09G026690

MapMan bin: 1 > 4 > 2 > 2
Identifier: 1.4.2.2
Parent bin: Photosynthesis > CAM/C4 photosynthesis > phosphoenolpyruvate (PEP) carboxylase activity
